# Pyruvate metabolism - Rhinolophus ferrumequinum (greater horseshoe bat)
KEGG pathway rfq00620
Organism: Rhinolophus ferrumequinum (greater horseshoe bat) (Eukaryotes > Animals > Mammals > Chiroptera)
Projected from a reference pathway through KEGG orthologs, so not all of it need apply to this organism.
Class: Metabolism > Carbohydrate metabolism

Pyruvate oxidation, pyruvate => acetyl-CoA (module M00307, complete in this genome)
Step 1: Pyruvate + Thiamin diphosphate => 2-(alpha-Hydroxyethyl)thiamine diphosphate. Pyruvate + Thiamin diphosphate <=> 2-(alpha-Hydroxyethyl)thiamine diphosphate + CO2 (R00014, EC 1.2.4.1). Catalysed by pyruvate dehydrogenase E1 component subunit alpha: PDHA2 (117022395), PDHA1 (117022786); pyruvate dehydrogenase E1 component subunit beta: PDHB (117036892).
Step 2: 2-(alpha-Hydroxyethyl)thiamine diphosphate + Enzyme N6-(lipoyl)lysine <=> [Dihydrolipoyllysine-residue acetyltransferase] S-acetyldihydrolipoyllysine + Thiamin diphosphate (R03270, EC 1.2.4.1). Catalysed by pyruvate dehydrogenase E1 component subunit alpha: PDHA2, PDHA1; pyruvate dehydrogenase E1 component subunit beta: PDHB.
Step 3: [Dihydrolipoyllysine-residue acetyltransferase] S-acetyldihydrolipoyllysine <=> Acetyl-CoA + Enzyme N6-(dihydrolipoyl)lysine. Acetyl-CoA + Enzyme N6-(dihydrolipoyl)lysine <=> CoA + [Dihydrolipoyllysine-residue acetyltransferase] S-acetyldihydrolipoyllysine (R02569, EC 2.3.1.12). Catalysed by pyruvate dehydrogenase E2 component (dihydrolipoyllysine-residue acetyltransferase): DLAT (117031291).
- Alternative to steps 1-3: Pyruvate => Acetyl-CoA. Pyruvate + CoA + NAD+ <=> Acetyl-CoA + CO2 + NADH + H+ (R00209, EC 1.2.1.104). Catalysed by pyruvate dehydrogenase E1 component subunit alpha: PDHA2, PDHA1; pyruvate dehydrogenase E1 component subunit beta: PDHB; dihydrolipoyl dehydrogenase: DLD (117012167); pyruvate dehydrogenase E2 component (dihydrolipoyllysine-residue acetyltransferase): DLAT.
Step 4: Enzyme N6-(dihydrolipoyl)lysine <=> Enzyme N6-(lipoyl)lysine. Enzyme N6-(dihydrolipoyl)lysine + NAD+ <=> Enzyme N6-(lipoyl)lysine + NADH + H+ (R07618, EC 1.8.1.4). Catalysed by dihydrolipoyl dehydrogenase: DLD.

Further reactions
- (S)-Malate <=> Pyruvate + CO2. (S)-Malate + NADP+ <=> Pyruvate + CO2 + NADPH + H+ (R00216, EC 1.1.1.40). Catalysed by malate dehydrogenase (oxaloacetate-decarboxylating)(NADP+): ME1 (117020757), ME3 (117030572).
- Oxaloacetate <=> (S)-Malate. (S)-Malate + NAD+ <=> Oxaloacetate + NADH + H+ (R00342, EC 1.1.1.37). Catalysed by malate dehydrogenase: MDH1 (117032940); malate dehydrogenase: 117021232, MDH2 (117024791).
- Phosphoenolpyruvate => Pyruvate. ATP + Pyruvate <=> ADP + Phosphoenolpyruvate (R00200, EC 2.7.1.40). Catalysed by pyruvate kinase: PKM (117023019); pyruvate kinase isozymes R/L: PKLR (117014390).
- Acetyl phosphate => Acetate. Acetyl phosphate + H2O <=> Acetate + Orthophosphate (R00317, EC 3.6.1.7). Catalysed by acylphosphatase: ACYP2 (117032674).
- Acetyl-CoA => Acetate. Acetyl-CoA + H2O <=> CoA + Acetate (R00227, EC 3.1.2.1). Catalysed by acetyl-CoA hydrolase: ACOT12 (117024718).
- Acetate <=> Acetyl adenylate. ATP + Acetate <=> Diphosphate + Acetyl adenylate (R00316, EC 6.2.1.1). Catalysed by acetyl-CoA synthetase: ACSS2 (117015953), ACSS1 (117015959).
- Acetyl adenylate <=> Acetyl-CoA. Acetyl adenylate + CoA <=> AMP + Acetyl-CoA (R00236, EC 6.2.1.1). Catalysed by acetyl-CoA synthetase: ACSS2, ACSS1.
- Acetyl-CoA => Acetoacetyl-CoA. 2 Acetyl-CoA <=> CoA + Acetoacetyl-CoA (R00238, EC 2.3.1.9). Catalysed by acetyl-CoA C-acetyltransferase: ACAT2 (117020086), ACAT1 (117030558).
- (S)-Malate <=> Pyruvate. (S)-Malate + NAD+ <=> Pyruvate + CO2 + NADH + H+ (R00214, EC 1.1.1.38). Catalysed by malate dehydrogenase (oxaloacetate-decarboxylating): ME2 (117011798).
- Pyruvate => Oxaloacetate. ATP + Pyruvate + HCO3- <=> ADP + Orthophosphate + Oxaloacetate (R00344, EC 6.4.1.1). Catalysed by pyruvate carboxylase: PC (117031199).
- Acetyl-CoA => Malonyl-CoA. ATP + Acetyl-CoA + HCO3- <=> ADP + Orthophosphate + Malonyl-CoA (R00742, EC 6.4.1.2). Catalysed by acetyl-CoA carboxylase / biotin carboxylase 2: ACACB (117017281); acetyl-CoA carboxylase / biotin carboxylase 1: ACACA (117013512).
- (R)-Lactate => Pyruvate. (R)-Lactate + 2 Ferricytochrome c <=> Pyruvate + 2 Ferrocytochrome c + 2 H+ (R00197, EC 1.1.2.4). Catalysed by D-lactate dehydrogenase (cytochrome): LDHD (117034658).
- Phosphoenolpyruvate => Pyruvate. Nucleoside triphosphate + Pyruvate <=> NDP + Phosphoenolpyruvate (R02320, EC 2.7.1.40). Catalysed by pyruvate kinase: PKM; pyruvate kinase isozymes R/L: PKLR.
- Oxaloacetate <=> Phosphoenolpyruvate. GTP + Oxaloacetate <=> GDP + Phosphoenolpyruvate + CO2 (R00431, EC 4.1.1.32). Catalysed by phosphoenolpyruvate carboxykinase (GTP): PCK1 (117016071), PCK2 (117022899).
- Oxaloacetate <=> Phosphoenolpyruvate. ITP + Oxaloacetate <=> IDP + Phosphoenolpyruvate + CO2 (R00726, EC 4.1.1.32). Catalysed by phosphoenolpyruvate carboxykinase (GTP): PCK1, PCK2.
- (S)-Malate <=> Fumarate. (S)-Malate <=> Fumarate + H2O (R01082, EC 4.2.1.2). Catalysed by fumarate hydratase, class II: FH (117018642).
- (S)-Lactate <=> Pyruvate. (S)-Lactate + NAD+ <=> Pyruvate + NADH + H+ (R00703, EC 1.1.1.27). Catalysed by L-lactate dehydrogenase: 117012103, 117020741, 117025198, LDHB (117029227), 117029673, 117030307, 117030373, 117033104, 117034307, 117034517, 117038106.
- Ethanol <=> Acetaldehyde. Ethanol + NADP+ <=> Acetaldehyde + NADPH + H+ (R00746, EC 1.1.1.2). Catalysed by alcohol dehydrogenase (NADP+): AKR1A1 (117027741).
- Acetaldehyde <=> Acetate. Acetaldehyde + NAD+ + H2O <=> Acetate + NADH + H+ (R00710, EC 1.2.1.3). Catalysed by aldehyde dehydrogenase (NAD+): ALDH3A2 (117013164), ALDH2 (117017704), ALDH1B1 (117032329), ALDH16A1 (117034846); aldehyde dehydrogenase family 9 member A1: ALDH9A1 (117014975); aldehyde dehydrogenase family 7 member A1: ALDH7A1 (117024968).
- Ethanol <=> Acetaldehyde. Ethanol + NAD+ <=> Acetaldehyde + NADH + H+ (R00754, EC 1.1.1.1). Catalysed by S-(hydroxymethyl)glutathione dehydrogenase / alcohol dehydrogenase: ADH5 (117022488); alcohol dehydrogenase 1/7: 117022100, ADH1C (117022272), ADH7 (117022649); alcohol dehydrogenase 6: ADH6 (117022476); alcohol dehydrogenase 4: ADH4 (117022098).
- (R)-S-Lactoylglutathione => (R)-Lactate. (R)-S-Lactoylglutathione + H2O <=> Glutathione + (R)-Lactate (R01736, EC 3.1.2.6). Catalysed by hydroxyacylglutathione hydrolase: HAGH (117019470).
- (R)-Lactaldehyde <=> Methylglyoxal. (R)-Lactaldehyde + NAD+ <=> Methylglyoxal + NADH + H+ (R02527, EC 1.1.1.79). Catalysed by glyoxylate/hydroxypyruvate reductase: GRHPR (117032011).
- (R)-S-Lactoylglutathione <=> Methylglyoxal. (R)-S-Lactoylglutathione <=> Glutathione + Methylglyoxal (R02530, EC 4.4.1.5). Catalysed by lactoylglutathione lyase: GLO1 (117020526).

Modules complete in this genome
- Pyruvate oxidation, pyruvate => acetyl-CoA (M00307)
